Organism: Solanum tuberosum
Source: MapMan bin assignment (PLAZA 5.0)

Genes assigned to this bin (2):
- PGSC0003DMG400011781
- PGSC0003DMG402006052

MapMan bin: Cellular respiration > oxidative phosphorylation > ATP synthase complex > membrane MF0 subcomplex > subunit ATP6
Identifier: 2.4.6.1.7
Parent bin: Cellular respiration > oxidative phosphorylation > ATP synthase complex > membrane MF0 subcomplex
